# Propanoate metabolism - Mesoflavibacter sp. HG96
KEGG pathway mesq00640
Organism: Mesoflavibacter sp. HG96 (Prokaryotes > Bacteria > Bacteroidota > Mesoflavibacter)
Derived from the reference map by orthology, which does not show that the pathway is active here.
Class: Metabolism > Carbohydrate metabolism

## Propanoyl-CoA metabolism, propanoyl-CoA => succinyl-CoA (module M00741, partly present)
(1) Propanoyl-CoA => (S)-Methylmalonyl-CoA. ATP + Propanoyl-CoA + HCO3- <=> ADP + Orthophosphate + (S)-Methylmalonyl-CoA (R01859, EC 6.4.1.3). Catalysed by propionyl-CoA carboxylase beta subunit: C7H62_2251.
(2) (S)-Methylmalonyl-CoA <=> (R)-Methylmalonyl-CoA. (R)-Methylmalonyl-CoA <=> (S)-Methylmalonyl-CoA (R02765, EC 5.1.99.1). Catalysed by methylmalonyl-CoA/ethylmalonyl-CoA epimerase: C7H62_1130.
(3) (R)-Methylmalonyl-CoA <=> Succinyl-CoA (R00833, EC 5.4.99.2). Catalysed by methylmalonyl-CoA mutase: C7H62_0207, C7H62_0209.

## Further reactions
(Z)-But-2-ene-1,2,3-tricarboxylate <=> (2S,3R)-3-Hydroxybutane-1,2,3-tricarboxylate. (2S,3R)-3-Hydroxybutane-1,2,3-tricarboxylate <=> (Z)-But-2-ene-1,2,3-tricarboxylate + H2O (R04425, EC 4.2.1.99). Catalysed by aconitate hydratase 2 / 2-methylisocitrate dehydratase: C7H62_2002; aconitate hydratase A / 2-methylisocitrate dehydratase: C7H62_2003.
(2S,3R)-3-Hydroxybutane-1,2,3-tricarboxylate <=> Succinate. (2S,3R)-3-Hydroxybutane-1,2,3-tricarboxylate <=> Pyruvate + Succinate (R00409, EC 4.1.3.30). Catalysed by isocitrate/methylisocitrate lyase: C7H62_2574.
Propanoyl-CoA <=> Propionyladenylate. Propionyladenylate + CoA <=> AMP + Propanoyl-CoA (R00926, EC 6.2.1.1, 6.2.1.17). Catalysed by acetyl-CoA synthetase: C7H62_2227; propionyl-CoA synthetase: C7H62_2226.
Propionyladenylate <=> Propanoate. ATP + Propanoate <=> Diphosphate + Propionyladenylate (R01354, EC 6.2.1.1, 6.2.1.17). Catalysed by acetyl-CoA synthetase: C7H62_2227; propionyl-CoA synthetase: C7H62_2226.
Thiamin diphosphate + 2-Oxobutanoate => 2-(alpha-Hydroxypropyl)thiamine diphosphate. 2-Oxobutanoate + Thiamin diphosphate <=> 2-(alpha-Hydroxypropyl)thiamine diphosphate + CO2 (R10996, EC 1.2.4.4). Catalysed by 2-oxoisovalerate dehydrogenase E1 component: C7H62_2430.
2-(alpha-Hydroxypropyl)thiamine diphosphate + Enzyme N6-(lipoyl)lysine <=> Enzyme N6-(S-propyldihydrolipoyl)lysine + Thiamin diphosphate (R10997, EC 1.2.4.4). Catalysed by 2-oxoisovalerate dehydrogenase E1 component: C7H62_2430.
Enzyme N6-(dihydrolipoyl)lysine => Enzyme N6-(lipoyl)lysine. Enzyme N6-(dihydrolipoyl)lysine + NAD+ <=> Enzyme N6-(lipoyl)lysine + NADH + H+ (R07618, EC 1.8.1.4). Catalysed by dihydrolipoyl dehydrogenase: C7H62_2287, C7H62_2647.
Acetyl-CoA => Malonyl-CoA. ATP + Acetyl-CoA + HCO3- <=> ADP + Orthophosphate + Malonyl-CoA (R00742, EC 6.4.1.2). Catalysed by acetyl-CoA carboxylase, biotin carboxylase subunit: C7H62_1137; acetyl-CoA carboxylase carboxyl transferase subunit alpha: C7H62_2020; acetyl-CoA carboxylase carboxyl transferase subunit beta: C7H62_0647; acetyl-CoA carboxylase biotin carboxyl carrier protein: C7H62_1136.
Succinate <=> Succinyl-CoA. ATP + Succinate + CoA <=> ADP + Orthophosphate + Succinyl-CoA (R00405, EC 6.2.1.5). Catalysed by succinyl-CoA synthetase alpha subunit: C7H62_2489; succinyl-CoA synthetase beta subunit: C7H62_1823.
Glycerone phosphate => Methylglyoxal. Glycerone phosphate <=> Methylglyoxal + Orthophosphate (R01016, EC 4.2.3.3). Catalysed by methylglyoxal synthase: C7H62_2397.

## Compounds on the reference map, across all species
Acetyl-CoA; Oxaloacetate; Succinate; Thiamin diphosphate; Malonyl-CoA; Succinyl-CoA; beta-Alanine; Propanoyl-CoA; 2-Oxobutanoate; Glycerone phosphate; Propanoate; (S)-Lactate; 3-Oxopropanoate; (S)-Lactaldehyde; Propanal; Acrylic acid; Methylglyoxal; Propane-1,2-diol; (S)-Methylmalonyl-CoA; Propynoate; Lactoyl-CoA; Propenoyl-CoA; 3-Hydroxypropanoate; (R)-Methylmalonyl-CoA; Methylmalonate; 2-Methylcitrate; beta-Alanyl-CoA; Propanoyl phosphate; (Z)-But-2-ene-1,2,3-tricarboxylate; (2S,3R)-3-Hydroxybutane-1,2,3-tricarboxylate; Hydroxyacetone; 3-Hydroxypropionyl-CoA; Propane-1-ol; Propionyladenylate; 2-Hydroxybutanoic acid; 3-Oxopropionyl-CoA; (S)-Methylmalonate semialdehyde; Enzyme N6-(lipoyl)lysine; Enzyme N6-(dihydrolipoyl)lysine; 2-(alpha-Hydroxypropyl)thiamine diphosphate; Enzyme N6-(S-propyldihydrolipoyl)lysine; 2-Methyl-trans-aconitate

## Related pathways
Glycolysis / Gluconeogenesis; Citrate cycle (TCA cycle); Glycine, serine and threonine metabolism; Cysteine and methionine metabolism; Valine, leucine and isoleucine degradation; beta-Alanine metabolism; Pyruvate metabolism; C5-Branched dibasic acid metabolism; Pantothenate and CoA biosynthesis
